COVID-19, thrombosis and anticoagulation
Bos taurus pathway, WikiPathways WP4927
This pathway was inferred from Homo sapiens pathway WP4927.gpml (WP4927_r141026) with a 96.0% conversion rate.
Classified as: blood coagulation disease; severe acute respiratory syndrome; thrombosis; disease pathway; COVID-19; hepatocyte

Several hospitals and researchers have reported links between thrombosis and anticoagulation quite regularly for COVID-19 patients.

This pathways combines this information, including biological mechanisms involved, in one graphical overview. The D-dimer is one of the protein fragments produced when a blood clot dissolves within the (human) body; when not properly degraded could lead to thrombosis.

The graphical visualisation of (crosslinked) fibrin mesh leading to D-dimers is inspired by Wikipedia.

How the pathway is wired:
- FGA [mainly hepatocytes, hepg2 cells] drives transcription or translation of FGA [mainly hepatocytes, hepg2 cells] (PMID 11460506)
- FGA [mainly hepatocytes, hepg2 cells] is linked to FGA [mainly hepatocytes, hepg2 cells] (PMID 11460506)
- FGA [mainly hepatocytes, hepg2 cells] binds FGA:FGG complex (PMID 11460506)
- FGA [mainly hepatocytes, hepg2 cells] binds FGA:FGG:FGB complex (PMID 11460506)
- FGA:FGG complex binds FGA:FGG:FGB complex (PMID 11460506)
- FGA:FGG:FGB complex binds 2xFGA:2xFGG:2xFGB complex (PMID 11460506)
- 2xFGA:2xFGG:2xFGB complex is linked to 2xFGA:2xFGG:2xFGB complex (PMID 11460506)
- 2xFGA:2xFGG:2xFGB complex => Fibrinogen [mainly hepatocytes, hepg2 cells] (PMID 11460506)
- Fibrinogen [mainly hepatocytes, hepg2 cells] is linked to Fibrinogen {D, E}
- Fibrinogen [mainly hepatocytes, hepg2 cells] -> E
- Fibrinogen {D, E} -> (Fibrin {D, E}, Fibrin {E, D}) (catalysed by F2; PMID 2856554)
- (Fibrin {D, E}, Fibrin {E, D}) -> (Fibrin {D, E}, Fibrin {E, D}) (catalysed by F13A1; PMID 27363989, 21742792)
- (Fibrin {D, E}, Fibrin {E, D}) -> Fibrin degradation products (FDPs) (catalysed by PLG; PMID 2143188)
- (Fibrin {D, E}, Fibrin {E, D}) -> D-Dimer {D, E} (catalysed by PLG; PMID 2143188)
- FGG [mainly hepatocytes, hepg2 cells] drives transcription or translation of FGG [mainly hepatocytes, hepg2 cells] (PMID 11460506)
- FGG [mainly hepatocytes, hepg2 cells] is linked to FGG [mainly hepatocytes, hepg2 cells] (PMID 11460506)
- FGG [mainly hepatocytes, hepg2 cells] binds FGA:FGG complex (PMID 11460506)
- FGG [mainly hepatocytes, hepg2 cells] binds FGB:FGG complex (PMID 11460506)
- FGB:FGG complex binds FGA:FGG:FGB complex (PMID 11460506)
- FGB [mainly hepatocytes, hepg2 cells] drives transcription or translation of FGB [mainly hepatocytes, hepg2 cells] (PMID 11460506)
- FGB [mainly hepatocytes, hepg2 cells] is linked to FGB [mainly hepatocytes, hepg2 cells] (PMID 11460506)
- FGB [mainly hepatocytes, hepg2 cells] binds FGB:FGG complex (PMID 11460506)
- FGB [mainly hepatocytes, hepg2 cells] binds FGA:FGG:FGB complex (PMID 11460506)
- FGA:FGG complex => FGG [mainly hepatocytes, hepg2 cells] (inhibited by (Leupeptin, Chloroquine, NH4Cl); PMID 11460506)
- FGA:FGG complex => FGA [mainly hepatocytes, hepg2 cells] (inhibited by (Leupeptin, Chloroquine, NH4Cl); PMID 11460506)
- FGG [mainly hepatocytes, hepg2 cells] => FGG [mainly hepatocytes, hepg2 cells] (inhibited by MG132 [mainly hepatocytes, hepg2 cells]; PMID 11460506)
- FGA [mainly hepatocytes, hepg2 cells] => FGA [mainly hepatocytes, hepg2 cells] (inhibited by (Leupeptin, MG132); PMID 11460506)
- FGB [mainly hepatocytes, hepg2 cells] => FGB [mainly hepatocytes, hepg2 cells] (inhibited by (Lactacystin, MG132); PMID 11460506)

Also drawn, without a connecting line: Relevant other pathways: ([Formation of fibrin clot (clotting cascade)], [Blood clotting cascade], [Blood clotting and drug effects], [Complement and coagulation cascades], [Platelet-mediated interactions with vascular and circulating cells])

Members (7): FGB, FGA, PLG, FGG, F13A1, F2, F13B

Compounds: Leupeptin, Chloroquine, Lactacystin, NH4Cl, MG132, Fibrinogen, Fibrin, Fibrin degradation products (FDPs), D-Dimer

Linked pathways: Formation of fibrin clot (clotting cascade); Blood clotting cascade; Blood clotting and drug effects; Complement and coagulation cascades; Platelet-mediated interactions with vascular and circulating cells
Diagram labels: Transfer to blood; Details on D+E regions; Coordinated transcription and translation on ER; Fibrin mesh; Translocation into ER; D-domain:; D-domain (alternative splicing):; Within ER lumen: Aαγ and Bβγ dimer formation; Factor XIII:; Crosslinked fibrin mesh; Within ER lumen: AαBβγ trimer formation; "The two end nodules (D regions/domains) consist out of Bβ and γ chains, In the center a slightly smaller nodule (E region/domain) consists out of two intertwined Aα alpha chains"; Within ER lumen: (AαBβγ)2 heximer formation; Mainly hepatocytes, HepG2 cells; Transfer to Golgi; Golgi; Start in ER, completed in Golgi: - N-linked Glycosylation of Bβ and γ chains Hydroxylation Post ER stage: - Tyrosine sulfation of the γ′ variant - Phosphorylation of Aα; Degradation of surplus chains by proteasomes and lysosomes; Lysosomes HepG2; Proteasomes HepG2; Proteasomes COS; Lysosomes and proteasomes COS
Notes on components:
- FGB: "FGB is not alternatively spliced"
- Fibrinogen: Fibrinogen is a so-called Acute Phase Reactant, a class of proteins whose plasma concentrations increase or decrease at least 25 percent during inflammation.
- FGG: "fibrinogen gamma chain (also termed the γ chain) encoded by the FGG gene"
- FGB: "the fibrinogen beta chain (also termed the Bβ or β chain) encoded by the FGB gene"
- FGA: "fibrinogen alpha chain (also termed the Aα or α chain) encoded by the FGA gene"
- FGA (AαE) {1-3%}: "Alternate splicing of the FGA gene produces a minor expanded isoform of Aα termed AαE which replaces Aα in 1–3% of circulating fibrinogen"
- F13A1: Catalytically active
- F13B: Not catalytically active, believed to stabilise A chain
- FGG (γ') {8–10%}: "alternate splicing of FGG produces a minor isoform of γ termed γ' which replaces γ in 8–10% of circulating fibrinogen"
Literature for components:
- F13A1: PMID 27363989
- F13B: PMID 3021194
- D-Dimer {D, E}: PMID 19008457, 32344011
References:
- Muszbek L et al. (2011) Factor XIII: a coagulation factor with multiple plasmatic and cellular functions. Physiol Rev. PMID 21742792
- Velavan TP et al. (2020) Mild versus severe COVID-19: Laboratory markers. Int J Infect Dis. PMID 32344011
- Kirschbaum NE et al. (1990) A unique proteolytic fragment of human fibrinogen containing the A alpha COOH-terminal domain of the native molecule. J Biol Chem. PMID 2143188
- Ichinose A et al. (1986) Amino acid sequence of the b subunit of human factor XIII, a protein composed of ten repetitive segments. Biochemistry. PMID 3021194
- Connors JM et al. (2020) COVID-19 and its implications for thrombosis and anticoagulation. Blood. PMID 32339221
- Redman CM et al. (2001) Fibrinogen biosynthesis. Assembly, intracellular degradation, and association with lipid synthesis and secretion. Ann N Y Acad Sci. PMID 11460506
- Adam SS et al. (2009) D-dimer antigen: current concepts and future prospects. Blood. PMID 19008457
- Thomas A et al. (2016) Coagulation Factor XIIIA Subunit Missense Mutations Affect Structure and Function at the Various Steps of Factor XIII Action. Hum Mutat. PMID 27363989
- Glenn KC et al. (1988) Synthetic peptides bind to high-affinity thrombin receptors and modulate thrombin mitogenesis. Pept Res. PMID 2856554